Heme A biosynthesis in Sphingobium yanoikuyae ATCC 51230

Class: Porphyrin-containing compound metabolism. Proteins placed by automatic annotation (unreviewed entries).

Sub-pathway: heme A from heme O
Step 1 of 1: heme a synthase (EC 1.17.99.9). Genes: ctaA (HMPREF9718_03415, K9D428)
  Fe(II)-heme o + 2 A + H2O = Fe(II)-heme a + 2 AH2 [RHEA:63388]
